L-glutamate biosynthesis via GLT pathway in Botryobasidium botryosum FD-172 SS1

Class: Amino-acid biosynthesis. Proteins placed by automatic annotation (unreviewed entries).

Sub-pathway: L-glutamate from 2-oxoglutarate and L-glutamine (NAD(+) route)
Step 1 of 1: glutamate synthase (NADH) (EC 1.4.1.14). Genes: BOTBODRAFT_173121 (A0A067MKA9)
  2 L-glutamate + NAD(+) = L-glutamine + 2-oxoglutarate + NADH + H(+) [RHEA:13753]
